MapMan bin: Protein biosynthesis > organelle machinery > translation initiation > initiation factor (IF-3)
Species: Acer truncatum
Database: MapMan bin assignment (PLAZA 5.0)
Identifier: 17.7.3.4
Parent bin: Protein biosynthesis > organelle machinery > translation initiation

Genes assigned to this bin (3):
- Atru.chr5.3384
- Atru.chr3.3284
- Atru.chr7.16
